Organism: Brachypodium distachyon
Source: MapMan bin assignment (PLAZA 5.0)

Monolignol biosynthesis (30):
- Bradi3g54960
- CAD5 (probable cinnamyl alcohol dehydrogenase)
- LOC100821481 (caffeoyl-CoA O-methyltransferase 1)
- LOC100821527 (hydroxycinnamoyltransferase 2)
- LOC100822439 (cinnamoyl-CoA reductase 1)
- LOC100823534 (cinnamoyl-CoA reductase 1)
- LOC100823638 (hydroxycinnamoyltransferase 1)
- LOC100823680 (cinnamoyl-CoA reductase 1)
- LOC100823956 (cytochrome P450 84A1)
- LOC100824330 (membrane-associated progesterone-binding protein 4)
- LOC100824818 (NADPH--cytochrome P450 reductase)
- LOC100825612 (probable steroid-binding protein 3)
- LOC100826415 (cytochrome P450 84A1)
- LOC100831132 (cinnamoyl-CoA reductase 1)
- LOC100831271 (cinnamoyl-CoA reductase 2)
- LOC100832790 (cinnamoyl-CoA reductase 1)
- LOC100833404 (cytochrome P450 84A1)
- LOC100834223 (tricin synthase 1)
- LOC100834823 (tricin synthase 2)
- LOC100835131 (tricin synthase 2)
- LOC100835440 (tricin synthase 1)
- LOC100835531 (cytochrome P450 98A1)
- LOC100837832 (NADPH--cytochrome P450 reductase)
- LOC100838607 (flavone O-methyltransferase 1)
- LOC100840064 (NADPH--cytochrome P450 reductase)
- LOC100840321 (cinnamoyl-CoA reductase 2)
- LOC100842567 (membrane steroid-binding protein 2)
- LOC100842874 (membrane steroid-binding protein 1)
- LOC100843210 (probable caffeoyl-CoA O-methyltransferase At4g26220)
- LOC100844503 (membrane steroid-binding protein 1)

Monolignol conjugation and polymerization (16):
Bradi1g24910 LOC100823251 LOC100823836 LOC100832183 LOC100835303 LOC100837611 LOC100837670 LOC100840920 LOC100841122 LOC100843353 LOC100843553 LOC100844550 LOC100844858 LOC100844871 LOC100845373 LOC100846597

Monolignol glycosylation and deglycosylation (2):
- LOC100843130 (probable inactive beta-glucosidase 14)
- LOC100838545 (beta-glucosidase 16)

MapMan bin: Cell wall organisation > lignin
Identifier: 21.6
Parent bin: Cell wall organisation
Child terms with annotated genes: Cell wall organisation > lignin > monolignol biosynthesis (30); Cell wall organisation > lignin > monolignol conjugation and polymerization (16); Cell wall organisation > lignin > monolignol glycosylation and deglycosylation (2)
